AGORA2 Lysinibacillus sphaericus 2362: Sulfur metabolism
Organism: Lysinibacillus sphaericus 2362
3 reactions and 9 genes.
Reactions are grouped by the subsystem they have in other AGORA2 strains.

- 3 H2O + Hydrogen sulfide + 3 NADP+ <-> 5 H+ + 3 NADPH + Sulfite in the cytoplasm. sulfite reductase (NADPH2) (EC 1.8.2.2), encoded by Lysinibacillus_sphaericus_2362__.RAST.CDS.3029 and Lysinibacillus_sphaericus_2362__.RAST.CDS.3028.
- H2O + Phosphoadenosine phosphosulfate + Reduced thioredoxin -> AMP + 2 H+ + phosphate + Sulfite + Oxidized thioredoxin in the cytoplasm. AMP,sulfite:thioredoxin-disulfide oxidoreductase(adenosine-5-phosphosulfate-forming) (EC 1.8.4.10), encoded by Lysinibacillus_sphaericus_2362__.RAST.CDS.3023 and Lysinibacillus_sphaericus_2362__.RAST.CDS.3023.
- H+ + NADPH + Oxidized thioredoxin <-> NADP+ + Reduced thioredoxin in the cytoplasm. Thioredoxin reductase (EC 1.8.1.9), encoded by Lysinibacillus_sphaericus_2362__.RAST.CDS.649 or Lysinibacillus_sphaericus_2362__.RAST.CDS.4445 or Lysinibacillus_sphaericus_2362__.RAST.CDS.3174 or Lysinibacillus_sphaericus_2362__.RAST.CDS.1039 or Lysinibacillus_sphaericus_2362__.RAST.CDS.4247 or Lysinibacillus_sphaericus_2362__.RAST.CDS.579.